A KEGG organism pathway
Organism: Selaginella moellendorffii (Eukaryotes > Plants > other Vascular plants > Ferns)
Derived from the reference map by orthology, which does not show that the pathway is active here.

Reaction sequence 1 (genes listed for only part of it):
Step 1: L-Methionine => S-Adenosyl-L-methionine. Orthophosphate + Diphosphate + S-Adenosyl-L-methionine <=> ATP + L-Methionine + H2O (R00177, EC 2.5.1.6). Catalysed by S-adenosylmethionine synthetase: SELMODRAFT_139062, SELMODRAFT_155092, SELMODRAFT_164791, SELMODRAFT_168213, SELMODRAFT_267476.
Step 2: S-Adenosyl-L-methionine => S-Adenosylmethioninamine. S-Adenosyl-L-methionine + H+ <=> S-Adenosylmethioninamine + CO2 (R00178, EC 4.1.1.50). Catalysed by S-adenosylmethionine decarboxylase: SELMODRAFT_100475, SELMODRAFT_106449, SELMODRAFT_118443, SELMODRAFT_134821, SELMODRAFT_14106, SELMODRAFT_14131.
Step 3: S-Adenosylmethioninamine => 5'-Methylthioadenosine. S-Adenosylmethioninamine + Putrescine <=> 5'-Methylthioadenosine + Spermidine (R01920, EC 2.5.1.16). Catalysed by spermidine synthase: SELMODRAFT_149426, SELMODRAFT_227474, SELMODRAFT_271631, SELMODRAFT_449034.
Step 4: 5'-Methylthioadenosine => 5-Methylthio-D-ribose. 5'-Methylthioadenosine + H2O <=> Adenine + 5-Methylthio-D-ribose (R01401, EC 3.2.2.16). Catalysed by 5'-methylthioadenosine nucleosidase: SELMODRAFT_268876, SELMODRAFT_98535.
Step 5: 5-Methylthio-D-ribose => S-Methyl-5-thio-D-ribose 1-phosphate. ATP + 5-Methylthio-D-ribose <=> ADP + S-Methyl-5-thio-D-ribose 1-phosphate (R04143, EC 2.7.1.100). Catalysed by 5-methylthioribose kinase: SELMODRAFT_135206, SELMODRAFT_88229.
Step 6: S-Methyl-5-thio-D-ribose 1-phosphate <=> S-Methyl-5-thio-D-ribulose 1-phosphate (R04420, EC 5.3.1.23). Catalysed by methylthioribose-1-phosphate isomerase: SELMODRAFT_135203, SELMODRAFT_87975.
Step 7: S-Methyl-5-thio-D-ribulose 1-phosphate => 2,3-Diketo-5-methylthiopentyl-1-phosphate. S-Methyl-5-thio-D-ribulose 1-phosphate <=> 2,3-Diketo-5-methylthiopentyl-1-phosphate + H2O (R07392, EC 4.2.1.109). Catalysed by methylthioribulose 1-phosphate dehydratase / enolase-phosphatase E1: SELMODRAFT_187281, SELMODRAFT_266773, SELMODRAFT_416499.
Step 8: 2,3-Diketo-5-methylthiopentyl-1-phosphate => 2-Hydroxy-3-keto-5-methylthiopentenyl-1-phosphate. Reaction R07393. No gene is listed for this step.
Step 9: 2-Hydroxy-3-keto-5-methylthiopentenyl-1-phosphate => 1,2-Dihydroxy-5-(methylthio)pent-1-en-3-one. Reaction R07394. No gene is listed for this step.
- Alternative to steps 8-9: 2,3-Diketo-5-methylthiopentyl-1-phosphate => 1,2-Dihydroxy-5-(methylthio)pent-1-en-3-one. 2,3-Diketo-5-methylthiopentyl-1-phosphate + H2O <=> 1,2-Dihydroxy-5-(methylthio)pent-1-en-3-one + Orthophosphate (R07395, EC 3.1.3.77). Catalysed by enolase-phosphatase E1: SELMODRAFT_413766; methylthioribulose 1-phosphate dehydratase / enolase-phosphatase E1: SELMODRAFT_187281, SELMODRAFT_266773, SELMODRAFT_416499.
Step 10: 1,2-Dihydroxy-5-(methylthio)pent-1-en-3-one => 4-Methylthio-2-oxobutanoic acid. 1,2-Dihydroxy-5-(methylthio)pent-1-en-3-one + Oxygen <=> 4-Methylthio-2-oxobutanoic acid + Formate (R07364, EC 1.13.11.54). Catalysed by 1,2-dihydroxy-3-keto-5-methylthiopentene dioxygenase: SELMODRAFT_155763, SELMODRAFT_230764, SELMODRAFT_26991, SELMODRAFT_270238, SELMODRAFT_37302, SELMODRAFT_407059, SELMODRAFT_410270, SELMODRAFT_416854, SELMODRAFT_420209, SELMODRAFT_421510, SELMODRAFT_425664, SELMODRAFT_445420, SELMODRAFT_6160, SELMODRAFT_75543, SELMODRAFT_85507.
Step 11: 4-Methylthio-2-oxobutanoic acid <=> L-Methionine. L-Glutamine + 4-Methylthio-2-oxobutanoic acid <=> 2-Oxoglutaramate + L-Methionine (R12507, EC 2.6.1.117). Catalysed by L-glutamine---4-(methylsulfanyl)-2-oxobutanoate aminotransferase: SELMODRAFT_161313, SELMODRAFT_422162.

Reaction sequence 2 (genes listed for only part of it):
Step 1: L-Aspartate => 4-Phospho-L-aspartate. ATP + L-Aspartate <=> ADP + 4-Phospho-L-aspartate (R00480, EC 2.7.2.4). Catalysed by aspartate kinase: SELMODRAFT_142417, SELMODRAFT_162121; bifunctional aspartokinase / homoserine dehydrogenase 1: SELMODRAFT_267519, SELMODRAFT_80442.
Step 2: 4-Phospho-L-aspartate => L-Aspartate 4-semialdehyde. L-Aspartate 4-semialdehyde + Orthophosphate + NADP+ <=> 4-Phospho-L-aspartate + NADPH + H+ (R02291, EC 1.2.1.11). Catalysed by aspartate-semialdehyde dehydrogenase: SELMODRAFT_145440, SELMODRAFT_93675.
Step 3: L-Aspartate 4-semialdehyde <=> L-Homoserine. L-Homoserine + NAD+ <=> L-Aspartate 4-semialdehyde + NADH + H+ (R01773, EC 1.1.1.3). Catalysed by homoserine dehydrogenase: SELMODRAFT_95037; bifunctional aspartokinase / homoserine dehydrogenase 1: SELMODRAFT_267519, SELMODRAFT_80442. Alternatively: L-Homoserine + NADP+ <=> L-Aspartate 4-semialdehyde + NADPH + H+ (R01775, EC 1.1.1.3). Catalysed by homoserine dehydrogenase: SELMODRAFT_95037; bifunctional aspartokinase / homoserine dehydrogenase 1: SELMODRAFT_267519, SELMODRAFT_80442.
Step 4: L-Homoserine <=> O-Succinyl-L-homoserine. Succinyl-CoA + L-Homoserine <=> CoA + O-Succinyl-L-homoserine (R01777, EC 2.3.1.46). Catalysed by homoserine O-acetyltransferase/O-succinyltransferase: SELMODRAFT_406061, SELMODRAFT_428088.
Step 5: O-Succinyl-L-homoserine => L-Cystathionine. Reaction R03260. No gene is listed for this step.
Step 6: From the product of step 3: L-Homoserine => O-Phospho-L-homoserine. ATP + L-Homoserine <=> ADP + O-Phospho-L-homoserine (R01771, EC 2.7.1.39). Catalysed by homoserine kinase: SELMODRAFT_117403, SELMODRAFT_422443, SELMODRAFT_85034.
Step 7: O-Phospho-L-homoserine => L-Cystathionine. O-Phospho-L-homoserine + L-Cysteine <=> L-Cystathionine + Orthophosphate (R13363, EC 2.5.1.160). Catalysed by plant cystathionine gamma-synthase: SELMODRAFT_143363, SELMODRAFT_155550.
Step 8: L-Cystathionine => L-Homocysteine. L-Cystathionine + H2O <=> L-Homocysteine + Ammonia + Pyruvate (R01286, EC 4.4.1.13). Catalysed by cysteine-S-conjugate beta-lyase: SELMODRAFT_165967, SELMODRAFT_232362.
Step 9: L-Homocysteine => L-Methionine. 5-Methyltetrahydropteroyltri-L-glutamate + L-Homocysteine <=> Tetrahydropteroyltri-L-glutamate + L-Methionine (R04405, EC 2.1.1.14). Catalysed by 5-methyltetrahydropteroyltriglutamate--homocysteine methyltransferase: SELMODRAFT_162950, SELMODRAFT_171028.

Reaction sequence 3:
Step 1: L-Serine <=> O-Acetyl-L-serine. L-Serine + Acetyl-CoA <=> O-Acetyl-L-serine + CoA (R00586, EC 2.3.1.30). Catalysed by serine O-acetyltransferase: SELMODRAFT_101485, SELMODRAFT_114696, SELMODRAFT_119708, SELMODRAFT_132502, SELMODRAFT_80047, SELMODRAFT_97222.
Step 2: O-Acetyl-L-serine + Hydrogen sulfide => L-Cysteine. O-Acetyl-L-serine + Hydrogen sulfide <=> L-Cysteine + Acetate (R00897, EC 2.5.1.47). Catalysed by cysteine synthase: SELMODRAFT_112135, SELMODRAFT_132077, SELMODRAFT_155592, SELMODRAFT_167719, SELMODRAFT_186442, SELMODRAFT_232271, SELMODRAFT_233668, SELMODRAFT_234035, SELMODRAFT_234827, SELMODRAFT_90610.

Reaction sequence 4 (genes listed for only part of it):
Step 1: L-Methionine => S-Adenosyl-L-methionine. Reaction R00177 (SELMODRAFT_139062, SELMODRAFT_155092, SELMODRAFT_164791, SELMODRAFT_168213, SELMODRAFT_267476), as in step 1 of reaction sequence 1.
Step 2: S-Adenosyl-L-methionine => S-Adenosyl-L-homocysteine. S-Adenosyl-L-methionine + DNA cytosine <=> S-Adenosyl-L-homocysteine + 5-Methylcytosine in DNA (R04858, EC 2.1.1.37). Catalysed by DNA (cytosine-5)-methyltransferase 1: MET1-3 (SELMODRAFT_132507), MET1-1_1 (SELMODRAFT_232368), MET1-2 (SELMODRAFT_30570), MET1-1_2 (SELMODRAFT_80009).
Step 3: S-Adenosyl-L-homocysteine => L-Homocysteine. S-Adenosyl-L-homocysteine + H2O <=> Adenosine + L-Homocysteine (R00192, EC 3.13.2.1). Catalysed by adenosylhomocysteinase: SELMODRAFT_158886, SELMODRAFT_269302.
Step 4: L-Serine + L-Homocysteine => L-Cystathionine. Reaction R01290. No gene is listed for this step.

Further reactions:
- S-Adenosyl-L-methionine => 1-Aminocyclopropane-1-carboxylate. S-Adenosyl-L-methionine <=> 1-Aminocyclopropane-1-carboxylate + 5'-Methylthioadenosine (R00179, EC 4.4.1.14). Catalysed by 1-aminocyclopropane-1-carboxylate synthase: SELMODRAFT_124697, SELMODRAFT_450990, SELMODRAFT_450992, SELMODRAFT_450993.
- L-Methionine => Methanethiol. L-Methionine + H2O <=> Methanethiol + Ammonia + 2-Oxobutanoate (R00654, EC 4.4.1.11). Catalysed by methionine-gamma-lyase: SELMODRAFT_76894, SELMODRAFT_82714.
- L-Methionine => 4-Methylthio-2-oxobutanoic acid. L-Methionine + Indolepyruvate <=> 4-Methylthio-2-oxobutanoic acid + L-Tryptophan (R12055, EC 2.6.1.-). Catalysed by aromatic aminotransferase: SELMODRAFT_154248, SELMODRAFT_268593.
- 1,2-Dihydroxy-5-(methylthio)pent-1-en-3-one => 3-(Methylthio)propanoate. 1,2-Dihydroxy-5-(methylthio)pent-1-en-3-one + Oxygen <=> 3-(Methylthio)propanoate + Formate + CO (R07363, EC 1.13.11.53). Catalysed by 1,2-dihydroxy-3-keto-5-methylthiopentene dioxygenase: SELMODRAFT_155763, SELMODRAFT_230764, SELMODRAFT_26991, SELMODRAFT_270238, SELMODRAFT_37302, SELMODRAFT_407059, SELMODRAFT_410270, SELMODRAFT_416854, SELMODRAFT_420209, SELMODRAFT_421510, SELMODRAFT_425664, SELMODRAFT_445420, SELMODRAFT_6160, SELMODRAFT_75543, SELMODRAFT_85507.
- L-Homocysteine => L-Methionine. S-Methyl-L-methionine + L-Homocysteine <=> 2 L-Methionine (R11063, EC 2.1.1.10). Catalysed by homocysteine S-methyltransferase: SELMODRAFT_108383, SELMODRAFT_168384, SELMODRAFT_179106, SELMODRAFT_88753.
- L-Homoserine => O-Acetyl-L-homoserine. Acetyl-CoA + L-Homoserine <=> CoA + O-Acetyl-L-homoserine (R01776, EC 2.3.1.31). Catalysed by homoserine O-acetyltransferase/O-succinyltransferase: SELMODRAFT_406061, SELMODRAFT_428088.
- 2-Oxobutanoate <=> (S)-2-Aminobutanoate. (S)-2-Aminobutanoate + 2-Oxoglutarate <=> 2-Oxobutanoate + L-Glutamate (R10991, EC 2.6.1.42). Catalysed by branched-chain amino acid aminotransferase: SELMODRAFT_124468, SELMODRAFT_168793, SELMODRAFT_185528, SELMODRAFT_75349.
- (S)-2-Aminobutanoate => gamma-L-Glutamyl-L-2-aminobutyrate. ATP + L-Glutamate + (S)-2-Aminobutanoate <=> ADP + Orthophosphate + gamma-L-Glutamyl-L-2-aminobutyrate (R10993, EC 6.3.2.2). Catalysed by glutamate---cysteine ligase: SELMODRAFT_101407, SELMODRAFT_122883, SELMODRAFT_232900, SELMODRAFT_83292.
- gamma-L-Glutamyl-L-2-aminobutyrate => Ophthalmate. ATP + gamma-L-Glutamyl-L-2-aminobutyrate + Glycine <=> ADP + Orthophosphate + Ophthalmate (R10994, EC 6.3.2.3). Catalysed by glutathione synthase: SELMODRAFT_121129, SELMODRAFT_123208.
- 2-Oxobutanoate <=> (S)-2-Aminobutanoate. L-Alanine + 2-Oxobutanoate <=> Pyruvate + (S)-2-Aminobutanoate (R10992, EC 2.6.1.44). Catalysed by alanine-glyoxylate transaminase / (R)-3-amino-2-methylpropionate-pyruvate transaminase: SELMODRAFT_143081, SELMODRAFT_235068.
- L-Cysteine <=> Pyruvate. L-Cysteine + H2O <=> Hydrogen sulfide + Pyruvate + Ammonia (R00782, EC 4.4.1.13, 4.4.1.28). Catalysed by cysteine-S-conjugate beta-lyase: SELMODRAFT_165967, SELMODRAFT_232362; L-cysteine desulfhydrase: SELMODRAFT_232064, SELMODRAFT_232793, SELMODRAFT_413706.
- 3-Sulfino-L-alanine => 3-Sulfinylpyruvate. 3-Sulfino-L-alanine + 2-Oxoglutarate <=> 3-Sulfinylpyruvate + L-Glutamate (R02619, EC 2.6.1.1). Catalysed by aspartate aminotransferase, chloroplastic: SELMODRAFT_173087, SELMODRAFT_236735; aspartate aminotransferase, cytoplasmic: SELMODRAFT_184818, SELMODRAFT_235954; aspartate aminotransferase, mitochondrial: SELMODRAFT_403682, SELMODRAFT_83150.
- Mercaptopyruvate => 3-Mercaptolactate. 3-Mercaptolactate + NAD+ <=> Mercaptopyruvate + NADH + H+ (R03104, EC 1.1.1.27). Catalysed by L-lactate dehydrogenase: SELMODRAFT_236713, SELMODRAFT_405919, SELMODRAFT_447483, SELMODRAFT_92401.
- Mercaptopyruvate => Pyruvate. Mercaptopyruvate + Thioredoxin <=> Hydrogen sulfide + Pyruvate + Thioredoxin disulfide (R03105, EC 2.8.1.2). Catalysed by thiosulfate/3-mercaptopyruvate sulfurtransferase: SELMODRAFT_232646, SELMODRAFT_89723.
- L-Cysteine <=> Mercaptopyruvate. L-Cysteine + 2-Oxoglutarate <=> Mercaptopyruvate + Glutamate (R00896, EC 2.6.1.1). Catalysed by aspartate aminotransferase, chloroplastic: SELMODRAFT_173087, SELMODRAFT_236735; aspartate aminotransferase, cytoplasmic: SELMODRAFT_184818, SELMODRAFT_235954; aspartate aminotransferase, mitochondrial: SELMODRAFT_403682, SELMODRAFT_83150.
- L-Cysteate <=> 3-Sulfopyruvate. L-Cysteate + 2-Oxoglutarate <=> 3-Sulfopyruvate + L-Glutamate (R02433, EC 2.6.1.1). Catalysed by aspartate aminotransferase, chloroplastic: SELMODRAFT_173087, SELMODRAFT_236735; aspartate aminotransferase, cytoplasmic: SELMODRAFT_184818, SELMODRAFT_235954; aspartate aminotransferase, mitochondrial: SELMODRAFT_403682, SELMODRAFT_83150.
- D-Cysteine => Pyruvate. D-Cysteine + H2O <=> Hydrogen sulfide + Ammonia + Pyruvate (R01874, EC 4.4.1.15). Catalysed by D-cysteine desulfhydrase: SELMODRAFT_110741, SELMODRAFT_412021, SELMODRAFT_44641, SELMODRAFT_447400, SELMODRAFT_44845, SELMODRAFT_54681, SELMODRAFT_54813, SELMODRAFT_76920, SELMODRAFT_77084, SELMODRAFT_94611.
- L-Cystine => Thiocysteine. L-Cystine + H2O <=> Pyruvate + Ammonia + Thiocysteine (R02408, EC 4.4.1.13). Catalysed by cysteine-S-conjugate beta-lyase: SELMODRAFT_165967, SELMODRAFT_232362.
- O-Phospho-L-serine <=> 3-Phosphonooxypyruvate. O-Phospho-L-serine + 2-Oxoglutarate <=> 3-Phosphonooxypyruvate + L-Glutamate (R04173, EC 2.6.1.52). Catalysed by phosphoserine aminotransferase: SELMODRAFT_133092.
- 3-Phosphonooxypyruvate <=> 3-Phospho-D-glycerate. 3-Phospho-D-glycerate + NAD+ <=> 3-Phosphonooxypyruvate + NADH + H+ (R01513, EC 1.1.1.95). Catalysed by D-3-phosphoglycerate dehydrogenase / 2-oxoglutarate reductase: SELMODRAFT_102593, SELMODRAFT_149626, SELMODRAFT_412481, SELMODRAFT_412486, SELMODRAFT_413029, SELMODRAFT_413037.
- O-Phospho-L-serine => L-Cysteine. O-Phospho-L-serine + Hydrogen sulfide <=> L-Cysteine + Orthophosphate (R07274, EC 2.5.1.47). Catalysed by cysteine synthase: SELMODRAFT_112135, SELMODRAFT_132077, SELMODRAFT_155592, SELMODRAFT_167719, SELMODRAFT_186442, SELMODRAFT_232271, SELMODRAFT_233668, SELMODRAFT_234035, SELMODRAFT_234827, SELMODRAFT_90610.
- (2R)-3-Sulfolactate <=> 3-Sulfopyruvate. (2R)-3-Sulfolactate + NAD+ <=> 3-Sulfopyruvate + NADH + H+ (R07136, EC 1.1.1.37). Catalysed by malate dehydrogenase: SELMODRAFT_269798, SELMODRAFT_271992, SELMODRAFT_421109; malate dehydrogenase: SELMODRAFT_131967, SELMODRAFT_133026, SELMODRAFT_133168, SELMODRAFT_232627, MDH1-1 (SELMODRAFT_450868), SELMODRAFT_89860, SELMODRAFT_90290.

Name of this pathway: Cysteine and methionine metabolism - Selaginella moellendorffii
KEGG pathway smo00270
Class: Metabolism > Amino acid metabolism

Modules complete in this genome:
- Cysteine biosynthesis, serine => cysteine (M00021)
- Methionine salvage pathway (M00034)
- Methionine biosynthesis, aspartate => homoserine => methionine (M00017)
